Regulon: augustus_masked-scaffold09214-abinit-gene-0.1 targets (part 5 of 6)
Species: Castanea mollissima
Database: PlantRegMap

Genes with the motif in their promoter, continued:
g61405, g35960, g50083, g79877, g47084, maker-scaffold02841-snap-gene-0.29, snap_masked-scaffold34484-abinit-gene-0.6, g69574, augustus_masked-scaffold00678-abinit-gene-0.6, g79955, maker-scaffold04874-augustus-gene-0.8, g2851, g1929, g1204, g77073, maker-scaffold23682-snap-gene-0.3, maker-scaffold01663-augustus-gene-0.31, g7898, maker-scaffold02009-augustus-gene-0.24, maker-scaffold27290-augustus-gene-0.7, g22733, g13438, maker-scaffold34895-augustus-gene-0.2, maker-scaffold01659-snap-gene-0.25, augustus_masked-scaffold13654-abinit-gene-0.0,
g74838, maker-scaffold00699-snap-gene-0.63, augustus_masked-scaffold05755-abinit-gene-0.4, g13325, maker-scaffold01178-snap-gene-0.43, g5488, g56624, augustus_masked-scaffold06478-abinit-gene-0.7, g69933, g64252, g77030, g77098, g77943, g70048, g40616, maker-scaffold08077-snap-gene-0.9, maker-scaffold06646-snap-gene-0.13, g48730, g78338, maker-scaffold15481-augustus-gene-0.8, g52155, g4634, augustus_masked-scaffold08694-abinit-gene-0.2, g22219, augustus_masked-scaffold14712-abinit-gene-0.0,
g19824, g61159, g18068, g2570, maker-scaffold02238-snap-gene-0.23, g79582, maker-scaffold01188-snap-gene-0.34, g34837, maker-scaffold04467-augustus-gene-0.8, g60357, g79950, g69795, g17469, g17565, snap_masked-scaffold27948-abinit-gene-0.1, g12639, g27867, snap_masked-scaffold00119-abinit-gene-1.16, augustus_masked-scaffold01147-abinit-gene-0.12, g1781, maker-scaffold04895-augustus-gene-0.20, g1623, g7641, g79874, maker-scaffold11605-snap-gene-0.13,
maker-scaffold08960-augustus-gene-0.6, g59866, g64494, maker-scaffold00354-augustus-gene-0.38, g2287, g34102, maker-scaffold00762-augustus-gene-0.36, g72921, maker-scaffold06385-snap-gene-0.18, g45987, g42665, maker-scaffold02599-snap-gene-0.29, augustus_masked-scaffold11343-abinit-gene-0.1, g52841, g43164, augustus_masked-scaffold09978-abinit-gene-0.2, g13254, maker-scaffold07155-snap-gene-0.14, g79095, g13465, g41841, snap_masked-scaffold01531-abinit-gene-0.25, g79783, maker-scaffold01446-augustus-gene-0.39, g55118,
maker-scaffold05849-augustus-gene-0.13, g55559, augustus_masked-scaffold17891-abinit-gene-0.2, g74426, g34737, g57234, g10541, g10981, g60527, g470, g79839, augustus_masked-scaffold02573-abinit-gene-0.8, maker-scaffold05657-snap-gene-0.13, g18992, g54287, g3525, g30425, g69412, g69670, augustus_masked-scaffold01161-abinit-gene-0.4, maker-scaffold01427-snap-gene-0.30, maker-scaffold08156-augustus-gene-0.10, g37595, snap_masked-scaffold02422-abinit-gene-0.18, g20895,
augustus_masked-scaffold05080-abinit-gene-0.0, maker-scaffold10673-augustus-gene-0.10, maker-scaffold01543-augustus-gene-0.25, augustus_masked-scaffold01291-abinit-gene-0.4, maker-scaffold18475-augustus-gene-0.2, augustus_masked-scaffold07503-abinit-gene-0.3, maker-scaffold02642-snap-gene-0.29, g66014, snap_masked-scaffold05201-abinit-gene-0.11, g78916, maker-scaffold00937-snap-gene-0.36, maker-scaffold13218-snap-gene-0.5, g24439, g7642, snap_masked-scaffold05793-abinit-gene-0.11, maker-scaffold02325-augustus-gene-0.30, maker-scaffold02248-augustus-gene-0.35, g19372, augustus_masked-scaffold07842-abinit-gene-0.0, maker-scaffold19179-snap-gene-0.5, maker-scaffold01069-snap-gene-0.37, g64030, g4126, g43722, g77178,
snap_masked-scaffold18145-abinit-gene-0.1, g76103, g47496, snap_masked-scaffold01717-abinit-gene-0.23, g38002, maker-scaffold00081-snap-gene-1.35, maker-scaffold00293-augustus-gene-0.34, g9637, g28792, augustus_masked-scaffold00220-abinit-gene-1.3, augustus_masked-scaffold05795-abinit-gene-0.0, g46514, g79643, augustus_masked-scaffold06237-abinit-gene-0.1, g7290, augustus_masked-scaffold17888-abinit-gene-0.0, maker-scaffold28973-augustus-gene-0.2, g76009, maker-scaffold04070-snap-gene-0.14, g17931, g28176, maker-scaffold08602-augustus-gene-0.9, augustus_masked-scaffold18289-abinit-gene-0.0, g78386, g55136,
g19487, g75929, snap_masked-scaffold00305-abinit-gene-1.12, maker-scaffold02421-augustus-gene-0.13, g42876, g80272, g40194, snap_masked-scaffold06135-abinit-gene-0.14, augustus_masked-scaffold02330-abinit-gene-0.3, maker-scaffold02451-snap-gene-0.32, g54662, g40906, g67022, g74804, augustus_masked-scaffold33358-abinit-gene-0.0, augustus_masked-scaffold22845-abinit-gene-0.0, g6517, g79952, g28561, g67220, snap_masked-scaffold02087-abinit-gene-0.7, g13594, g12693, maker-scaffold06900-snap-gene-0.15, g42736,
snap_masked-scaffold04789-abinit-gene-0.7, augustus_masked-scaffold05190-abinit-gene-0.0, g48862, maker-scaffold00270-snap-gene-0.28, g79420, maker-scaffold01507-augustus-gene-0.27, snap_masked-scaffold00363-abinit-gene-0.23, augustus_masked-scaffold13973-abinit-gene-0.0, maker-scaffold17492-augustus-gene-0.2, maker-scaffold06055-snap-gene-0.18, maker-scaffold05702-augustus-gene-0.13, augustus_masked-scaffold02781-abinit-gene-0.0, g75509, maker-scaffold11283-snap-gene-0.13, maker-scaffold01190-snap-gene-0.31, maker-scaffold00786-augustus-gene-0.52, g4368, g76811, g39909, g68359, maker-scaffold00970-augustus-gene-0.41, g35661, g51673, g5640, g62234,
g22337, g12054, g37319, g61207, g36080, g6610, g76753, g61565, g25224, maker-scaffold00668-augustus-gene-0.38, maker-scaffold00244-augustus-gene-0.37, maker-scaffold02277-augustus-gene-0.7, maker-scaffold08760-augustus-gene-0.10, maker-scaffold01074-snap-gene-0.36, maker-scaffold03824-augustus-gene-0.11, maker-scaffold00176-snap-gene-1.27, g39606, augustus_masked-scaffold10494-abinit-gene-0.3, g57061, snap_masked-scaffold01650-abinit-gene-0.17, g7594, augustus_masked-scaffold21587-abinit-gene-0.0, g18055, snap_masked-scaffold11563-abinit-gene-0.4, g59556,
snap_masked-scaffold03255-abinit-gene-0.9, augustus_masked-scaffold02110-abinit-gene-0.0, g14179, g12386, g49586, g72913, g80227, augustus_masked-scaffold00684-abinit-gene-0.6, g46973, maker-scaffold40004-augustus-gene-0.5, g77189, g39952, augustus_masked-scaffold13121-abinit-gene-0.0, augustus_masked-scaffold06471-abinit-gene-0.5, g64702, g78161, snap_masked-scaffold02570-abinit-gene-0.13, augustus_masked-scaffold05304-abinit-gene-0.5, snap_masked-scaffold25438-abinit-gene-0.2, g14706, g26006, maker-scaffold08983-augustus-gene-0.11, maker-scaffold13124-snap-gene-0.8, g58395, g15602,
g27369, augustus_masked-scaffold40753-abinit-gene-0.0, maker-scaffold00413-snap-gene-0.45, g6291, g20904, maker-scaffold00751-augustus-gene-0.32, g67521, g22517, g51049, g24361, snap_masked-scaffold21379-abinit-gene-0.5, g28683, g43996, g41117, g51515, augustus_masked-scaffold07719-abinit-gene-0.1, g80073, g34253, g40327, g34620, augustus_masked-scaffold10047-abinit-gene-0.0, augustus_masked-scaffold00871-abinit-gene-0.11, g27137, g79875, snap_masked-scaffold06587-abinit-gene-0.7,
g16892, g22533, maker-scaffold08848-snap-gene-0.16, g77394, g25832, snap_masked-scaffold30185-abinit-gene-0.8, maker-scaffold00256-augustus-gene-0.32, g27725, augustus_masked-scaffold02163-abinit-gene-0.0, g2598, maker-scaffold00798-augustus-gene-0.46, g79835, g78314, g8520, g76371, g67151, g15426, g64515, g19614, g15502, g7333, snap_masked-scaffold03270-abinit-gene-0.8, g51514, g40660, maker-scaffold06552-augustus-gene-0.17,
maker-scaffold22544-augustus-gene-0.2, g58803, maker-scaffold00745-augustus-gene-0.38, g68656, augustus_masked-scaffold04500-abinit-gene-0.1, maker-scaffold00657-augustus-gene-0.29, g78040, g19117, g79248, augustus_masked-scaffold07367-abinit-gene-0.0, maker-scaffold04448-snap-gene-0.14, maker-scaffold00256-augustus-gene-1.17, maker-scaffold23546-snap-gene-0.4, g21038, g33788, g74748, g41348, augustus_masked-scaffold00834-abinit-gene-0.9, g36059, g74476, maker-scaffold02812-snap-gene-0.34, snap_masked-scaffold25142-abinit-gene-0.3, g60112, g60744, g71870,
g23002, g79192, maker-scaffold03620-augustus-gene-0.13, snap_masked-scaffold05046-abinit-gene-0.7, g44206, g47748, g76643, maker-scaffold00181-augustus-gene-1.43, g79287, g4669, maker-scaffold01603-augustus-gene-0.33, maker-scaffold16957-augustus-gene-0.4, g13598, augustus_masked-scaffold02423-abinit-gene-0.8, g61588, maker-scaffold09280-snap-gene-0.9, augustus_masked-scaffold00081-abinit-gene-1.2, maker-scaffold02436-augustus-gene-0.22, augustus_masked-scaffold00026-abinit-gene-1.2, g2367, maker-scaffold15859-augustus-gene-0.3, g41229, g30767, g72363, maker-scaffold05119-augustus-gene-0.15,
maker-scaffold22364-snap-gene-0.8, maker-scaffold00422-snap-gene-0.40, maker-scaffold00661-snap-gene-0.41, g79169, g70728, g52488, g13876, g62237, maker-scaffold02583-augustus-gene-0.30, g19044, g78269, snap_masked-scaffold32362-abinit-gene-0.5, g42677, g11614, g60721, g65955, g14071, g42934, g71062, augustus_masked-scaffold03260-abinit-gene-0.7, maker-scaffold03442-snap-gene-0.20, g77214, g14858, maker-scaffold03652-snap-gene-0.18, g12673,
g56299, maker-scaffold02149-snap-gene-0.34, maker-scaffold01769-snap-gene-0.47, g32881, g43842, g75032, g32854, maker-scaffold00576-augustus-gene-1.10, g36609, augustus_masked-scaffold16222-abinit-gene-0.2, g79730, g53156, g7560, augustus_masked-scaffold07699-abinit-gene-0.3, g3028, g16168, g35188, g53542, g51196, g70198, g32487, g21028, maker-scaffold04858-snap-gene-0.9, g69909, g77822,
g41531, g7319, g26234, g16978, g46024, snap_masked-scaffold04275-abinit-gene-0.5, g64784, g23382, g1190, g51287, augustus_masked-scaffold03181-abinit-gene-0.7, maker-scaffold02256-snap-gene-0.33, maker-scaffold04391-snap-gene-0.17, g49930, g55102, g57344, augustus_masked-scaffold06683-abinit-gene-0.5, maker-scaffold06155-augustus-gene-0.10, g57712, snap_masked-scaffold00385-abinit-gene-1.8, augustus_masked-scaffold05058-abinit-gene-0.7, snap_masked-scaffold00136-abinit-gene-1.25, g26007, augustus_masked-scaffold40360-abinit-gene-0.1, g61389,
g25382, g5911, g42500, snap_masked-scaffold32965-abinit-gene-0.3, g79963, augustus_masked-scaffold05929-abinit-gene-0.5, g70321, maker-scaffold22588-augustus-gene-0.3, maker-scaffold05373-augustus-gene-0.13, snap_masked-scaffold08852-abinit-gene-0.4, g68076, g62505, g29616, g17867, maker-scaffold01021-snap-gene-0.51, g30599, g67081, maker-scaffold02968-snap-gene-0.23, augustus_masked-scaffold26084-abinit-gene-0.0, g57284, augustus_masked-scaffold07922-abinit-gene-0.3, g1461, g74223, maker-scaffold01223-augustus-gene-0.29, g69962,
g73247, g58006, maker-scaffold00915-augustus-gene-0.27, snap_masked-scaffold10980-abinit-gene-0.13, g63852, g19231, g613, maker-scaffold10513-augustus-gene-0.11, g78286, maker-scaffold01695-augustus-gene-0.23, snap_masked-scaffold02636-abinit-gene-0.27, g4260, g40772, snap_masked-scaffold01968-abinit-gene-0.12, snap_masked-scaffold05972-abinit-gene-0.7, g77082, g51871, maker-scaffold03827-augustus-gene-0.17, maker-scaffold02529-snap-gene-0.26, augustus_masked-scaffold07593-abinit-gene-0.2, g38115, g48160, augustus_masked-scaffold02329-abinit-gene-0.0, augustus_masked-scaffold08677-abinit-gene-0.4, g77220,
g5278, g67925, maker-scaffold05629-snap-gene-0.14, g60407, g74818, g10939, g44479, maker-scaffold00198-snap-gene-1.27, g77275, g6289, g52696, augustus_masked-scaffold00712-abinit-gene-0.0, g43622, maker-scaffold09572-augustus-gene-0.11, augustus_masked-scaffold35115-abinit-gene-0.0, g77274, g6400, maker-scaffold01449-augustus-gene-0.24, augustus_masked-scaffold05009-abinit-gene-0.0, maker-scaffold01756-augustus-gene-0.23, maker-scaffold00446-snap-gene-0.34, g5115, maker-scaffold02688-snap-gene-0.25, augustus_masked-scaffold01293-abinit-gene-0.1, g1471,
maker-scaffold00922-augustus-gene-0.45, augustus_masked-scaffold00569-abinit-gene-0.3, snap_masked-scaffold00895-abinit-gene-0.19, g13943, maker-scaffold01485-augustus-gene-0.31, maker-scaffold10877-augustus-gene-0.2, snap_masked-scaffold03590-abinit-gene-0.26, snap_masked-scaffold27242-abinit-gene-0.1, g1591, maker-scaffold03465-snap-gene-0.20, augustus_masked-scaffold35871-abinit-gene-0.0, augustus_masked-scaffold07152-abinit-gene-0.3, maker-scaffold01656-augustus-gene-0.27, maker-scaffold01368-snap-gene-0.32, g45740, snap_masked-scaffold37524-abinit-gene-0.3, g5633, g23585, augustus_masked-scaffold06186-abinit-gene-0.0, g34932, g30996, maker-scaffold00506-snap-gene-0.31, maker-scaffold01830-snap-gene-0.42, g3336, g67751,
g78268, g77276, maker-scaffold20232-augustus-gene-0.3, maker-scaffold22239-augustus-gene-0.4, augustus_masked-scaffold02588-abinit-gene-0.3, g29846, g41214, maker-scaffold00281-snap-gene-1.13, g27883, g49160, g7438, g52821, augustus_masked-scaffold00980-abinit-gene-0.8, maker-scaffold00309-augustus-gene-1.20, g74170, g36295, maker-scaffold00167-augustus-gene-0.41, g48206, g43459, g49785, g43116, maker-scaffold08762-augustus-gene-0.7, augustus_masked-scaffold06487-abinit-gene-0.1, maker-scaffold21473-snap-gene-0.4, g65159,
g20359, maker-scaffold02060-augustus-gene-0.33, maker-scaffold10911-augustus-gene-0.10, g16713, augustus_masked-scaffold10057-abinit-gene-0.3, g46212, g46866, snap_masked-scaffold06812-abinit-gene-0.5, maker-scaffold00978-augustus-gene-0.40, g24758, maker-scaffold00444-snap-gene-0.53, g23432, snap_masked-scaffold31660-abinit-gene-0.1, maker-scaffold01172-snap-gene-0.42, g79707, g63211, g57937, g49627, g76926, g74631, augustus_masked-scaffold03510-abinit-gene-0.6, g77099, maker-scaffold02450-snap-gene-0.33, g13136, g46632,
maker-scaffold07993-snap-gene-0.12, g21900, augustus_masked-scaffold09661-abinit-gene-0.1, maker-scaffold00577-augustus-gene-0.40, g69173, g54930, g19260, g48672, augustus_masked-scaffold11550-abinit-gene-0.1, augustus_masked-scaffold04746-abinit-gene-0.4, g16895, g44413, maker-scaffold10805-snap-gene-0.10, g50460, g2031, g20578, augustus_masked-scaffold05406-abinit-gene-0.10, maker-scaffold22718-snap-gene-0.6, maker-scaffold00386-snap-gene-0.25, g79700, augustus_masked-scaffold05755-abinit-gene-0.0, g76511, maker-scaffold10798-snap-gene-0.0, g18945, g78331,
maker-scaffold02372-snap-gene-0.43, g32564, g20821, maker-scaffold04042-augustus-gene-0.14, maker-scaffold22420-augustus-gene-0.2, g77126, g22140, g63286, g53362, g11167, g61203, g33801, g6557, g61398, g77691, g74538, augustus_masked-scaffold02142-abinit-gene-0.2, g71513, g45024, g61682, maker-scaffold02067-snap-gene-0.28, g77437, g38672, maker-scaffold00710-snap-gene-0.48, g56060,
g45653, g10303, snap_masked-scaffold09694-abinit-gene-0.9, g16850, snap_masked-scaffold03811-abinit-gene-0.10, g39942, g77674, maker-scaffold01622-snap-gene-0.30, augustus_masked-scaffold03034-abinit-gene-0.1, g79515, g41573, maker-scaffold03165-snap-gene-0.22, g75853, g76852, maker-scaffold02258-augustus-gene-0.31, g68541, g23368, maker-scaffold15053-augustus-gene-0.4, augustus_masked-scaffold00491-abinit-gene-0.10, g74194, g6390, g71892, g77018, snap_masked-scaffold36491-abinit-gene-0.2, g18316,
maker-scaffold21322-augustus-gene-0.3, snap_masked-scaffold00117-abinit-gene-0.14, maker-scaffold14184-snap-gene-0.3, maker-scaffold02841-augustus-gene-0.28, g34099, maker-scaffold00050-snap-gene-1.61, g14203, maker-scaffold04441-snap-gene-0.17, maker-scaffold03404-snap-gene-0.37, augustus_masked-scaffold20855-abinit-gene-0.0, maker-scaffold05004-snap-gene-0.13, maker-scaffold00152-snap-gene-0.23, g44722, augustus_masked-scaffold02626-abinit-gene-0.7, maker-scaffold32434-snap-gene-0.3, g38711, augustus_masked-scaffold01701-abinit-gene-0.2, maker-scaffold01924-snap-gene-0.32, maker-scaffold00622-snap-gene-0.55, g33248, maker-scaffold01600-augustus-gene-0.27, augustus_masked-scaffold11995-abinit-gene-0.0, g65282, g48521, maker-scaffold08930-augustus-gene-0.15,
g41653, maker-scaffold09745-augustus-gene-0.9, g52619, g35026, g5983, maker-scaffold04818-snap-gene-0.14, maker-scaffold00206-augustus-gene-0.45, maker-scaffold00213-snap-gene-0.45, g55122, g27743, g57547, augustus_masked-scaffold01462-abinit-gene-0.6, g34050, g16319, maker-scaffold12065-snap-gene-0.6, augustus_masked-scaffold00214-abinit-gene-0.0, g10935, g61396, g49056, g76198, g72506, maker-scaffold03237-snap-gene-0.12, augustus_masked-scaffold08702-abinit-gene-0.2, maker-scaffold02266-augustus-gene-0.22, g10612,
augustus_masked-scaffold38799-abinit-gene-0.0, g9183, maker-scaffold03056-snap-gene-0.15, g49708, g17137, maker-scaffold01441-augustus-gene-0.28, g37564, g36324, maker-scaffold01037-augustus-gene-0.41, g10015, g44572, g16341, maker-scaffold20337-augustus-gene-0.1, augustus_masked-scaffold04783-abinit-gene-0.3, g14775, g20296, g5369, maker-scaffold11072-snap-gene-0.8, augustus_masked-scaffold26455-abinit-gene-0.1, g55305, g39721, g5449, augustus_masked-scaffold00073-abinit-gene-1.4, g9269, g76215,
maker-scaffold03853-snap-gene-0.27, g59481, augustus_masked-scaffold00834-abinit-gene-0.1, g62450, g74604, g43294, g37584, g72780, g52661, g78092, g54875, maker-scaffold03053-snap-gene-0.13, g21708, snap_masked-scaffold01968-abinit-gene-0.16, g53737, g77642, g39678, g29353, g4486, maker-scaffold05091-snap-gene-0.18, g29949, g49783, g40793, maker-scaffold01856-augustus-gene-0.25, g52457,
g38192, augustus_masked-scaffold06764-abinit-gene-0.1, g48543, g72153, g39776, g19851, augustus_masked-scaffold09509-abinit-gene-0.4, maker-scaffold00232-augustus-gene-1.25, maker-scaffold05767-snap-gene-0.23, g37156, g22460, g5171, augustus_masked-scaffold14876-abinit-gene-0.1, g36958, augustus_masked-scaffold01023-abinit-gene-0.4, g22276, g68204, g1611, g76308, g46432, snap_masked-scaffold00665-abinit-gene-0.26, augustus_masked-scaffold31694-abinit-gene-0.1, augustus_masked-scaffold04015-abinit-gene-0.11, g41378, g65771,
augustus_masked-scaffold02490-abinit-gene-0.7, g71172, g70720, g36181, g6175, g33559, g30193, augustus_masked-scaffold36397-abinit-gene-0.0, maker-scaffold14167-augustus-gene-0.4, g69268, g71388, g59344, g8275, g73607, maker-scaffold06426-augustus-gene-0.4, g73664, g33963, g71402, g18989, snap_masked-scaffold39435-abinit-gene-0.2, g78826, g33196, maker-scaffold00882-augustus-gene-0.38, augustus_masked-scaffold16217-abinit-gene-0.3, g28146,
augustus_masked-scaffold16775-abinit-gene-0.0, g27097, maker-scaffold03986-snap-gene-0.12, g74629, snap_masked-scaffold00092-abinit-gene-0.28, g36363, snap_masked-scaffold07088-abinit-gene-0.13, g67072, g4036, maker-scaffold05691-snap-gene-0.16, maker-scaffold03709-augustus-gene-0.14, augustus_masked-scaffold01468-abinit-gene-0.7, augustus_masked-scaffold30805-abinit-gene-0.0, g58507, g68705, g31015, augustus_masked-scaffold09819-abinit-gene-0.4, maker-scaffold02549-augustus-gene-0.29, g41950, maker-scaffold02140-augustus-gene-0.22, g28026, maker-scaffold05365-augustus-gene-0.10, g6733, g70438, g29686,
augustus_masked-scaffold16124-abinit-gene-0.1, maker-scaffold38284-augustus-gene-0.6, g1701, g15030, maker-scaffold00143-augustus-gene-1.24, g1630, g50885, g37437, g27983, g35503, maker-scaffold04679-augustus-gene-0.18, g53385, maker-scaffold01068-snap-gene-0.36, snap_masked-scaffold22954-abinit-gene-0.1, maker-scaffold07559-snap-gene-0.17, maker-scaffold00978-snap-gene-0.47, g72362, g66526, g10995, augustus_masked-scaffold11653-abinit-gene-0.1, g49454, g16320, g46126, g3770, g58172,
g78719, g72432, g63572, g77734, g75830, g45724, maker-scaffold00935-snap-gene-0.30, g74754, augustus_masked-scaffold19228-abinit-gene-0.0, maker-scaffold00002-augustus-gene-1.34, g28422, g44836, g75774, g46926, g48025, augustus_masked-scaffold00073-abinit-gene-1.13, g71512, maker-scaffold00794-snap-gene-0.41, g29776, g42995, g27209, g58396, g30950, g58623, snap_masked-scaffold05062-abinit-gene-0.18,
maker-scaffold00002-augustus-gene-3.25, maker-scaffold00003-snap-gene-2.39, maker-scaffold02265-snap-gene-0.24, g76629, g1703, g80040, g16308, g54072, augustus_masked-scaffold06745-abinit-gene-0.3, g8387, g77856, maker-scaffold00301-snap-gene-1.21, augustus_masked-scaffold00485-abinit-gene-0.2, augustus_masked-scaffold00821-abinit-gene-0.6, maker-scaffold04269-augustus-gene-0.23, g41834, g1453, g57800, g59547, snap_masked-scaffold00427-abinit-gene-0.30, maker-scaffold23116-augustus-gene-0.5, g74352, maker-scaffold01271-snap-gene-0.47, g27413, g39607,
maker-scaffold05312-augustus-gene-0.11, g55776, g19004, maker-scaffold00761-augustus-gene-0.50, g67792, g47133, g19634, g6894, snap_masked-scaffold00150-abinit-gene-0.19, g58223, snap_masked-scaffold09860-abinit-gene-0.8, g77686, g14521, augustus_masked-scaffold23956-abinit-gene-0.0, g47913, g33972, g77131, g70439, g52956, g50604, g5564, maker-scaffold08888-snap-gene-0.9, augustus_masked-scaffold22073-abinit-gene-0.1, g22411, maker-scaffold00370-augustus-gene-1.16,
maker-scaffold03346-snap-gene-0.22, g76686, g51834, g64082, g11161, g30007, g12609, g8815, g16486, g72152, g38144, augustus_masked-scaffold02769-abinit-gene-0.1, augustus_masked-scaffold05343-abinit-gene-0.5, maker-scaffold15196-augustus-gene-0.9, g2484, maker-scaffold01241-augustus-gene-0.35, augustus_masked-scaffold16331-abinit-gene-0.0, g76965, g68897, augustus_masked-scaffold14610-abinit-gene-0.0, g12915, g20287, g19976, maker-scaffold00262-augustus-gene-0.24, g69243,
g64659, g2564, augustus_masked-scaffold00381-abinit-gene-0.2, g4444, maker-scaffold04224-augustus-gene-0.20, maker-scaffold00895-snap-gene-0.40, g3322, maker-scaffold08828-snap-gene-0.8, snap_masked-scaffold05026-abinit-gene-0.13, maker-scaffold00587-snap-gene-0.44, g80260, g52203, maker-scaffold30255-snap-gene-0.6, g23805, maker-scaffold00082-snap-gene-0.37, g48462, maker-scaffold01979-snap-gene-0.17, maker-scaffold12304-snap-gene-0.13, maker-scaffold00805-augustus-gene-0.57, maker-scaffold33764-augustus-gene-0.5, g65592, maker-scaffold05975-augustus-gene-0.13, g62288, snap_masked-scaffold07316-abinit-gene-0.11, g61613,
maker-scaffold02060-snap-gene-0.42, g32541, g21740, maker-scaffold00834-augustus-gene-0.36, snap_masked-scaffold36805-abinit-gene-0.2, g77916, maker-scaffold06432-augustus-gene-0.15, maker-scaffold27676-snap-gene-0.3, g74068, g26893, g75734, maker-scaffold01661-augustus-gene-0.16, g31642, g75713, g42377, g1510, g14282, maker-scaffold03265-snap-gene-0.28, augustus_masked-scaffold04832-abinit-gene-0.2, maker-scaffold01874-snap-gene-0.31, g38365, maker-scaffold01814-snap-gene-0.34, g69060, g79710, maker-scaffold00165-augustus-gene-0.23,
maker-scaffold05514-augustus-gene-0.23, maker-scaffold08878-augustus-gene-0.15, g10176, g21728, g34210, g39137, g37663, maker-scaffold04344-augustus-gene-0.9, g28594, g57201, g79047, g68606, g15282, g74916, g12446, g61967, augustus_masked-scaffold09037-abinit-gene-0.2, g53909, g51533, g78217, maker-scaffold09228-snap-gene-0.11, g31528, augustus_masked-scaffold01939-abinit-gene-0.7, snap_masked-scaffold00116-abinit-gene-0.26, g8295,
g50900, g2208, g10857, g73872, g78070, g55973, g74353, g22344, g18430, augustus_masked-scaffold02946-abinit-gene-0.1, augustus_masked-scaffold00703-abinit-gene-0.10, maker-scaffold00361-snap-gene-1.13, g53505, g40406, g56915, g80204, g44055, g4124, maker-scaffold06956-snap-gene-0.14, g19009, g61336, maker-scaffold01317-snap-gene-0.34, augustus_masked-scaffold06427-abinit-gene-0.5, g21361, g41314,
g77740, snap_masked-scaffold01780-abinit-gene-0.13, augustus_masked-scaffold08507-abinit-gene-0.2, g38665, g33957, g48311, g54794, g49241, maker-scaffold04480-snap-gene-0.14, maker-scaffold00858-snap-gene-0.37, maker-scaffold03987-snap-gene-0.23, g24459, g47124, g40396, g45880, augustus_masked-scaffold25982-abinit-gene-0.0, maker-scaffold02667-augustus-gene-0.10, maker-scaffold16955-augustus-gene-0.3, g53010, g21918, g5639, maker-scaffold00302-snap-gene-0.45, maker-scaffold09727-augustus-gene-0.4, maker-scaffold02303-augustus-gene-0.25, maker-scaffold05730-snap-gene-0.21,
g21247, g4391, g67878, g76416, snap_masked-scaffold00386-abinit-gene-0.14, snap_masked-scaffold06944-abinit-gene-0.7, g16128, g70784, maker-scaffold00530-snap-gene-0.33, augustus_masked-scaffold00551-abinit-gene-0.3, g77942, g63413, maker-scaffold14330-snap-gene-0.4, maker-scaffold40727-augustus-gene-0.2, g19513, g39293, g30908, g29074, g46722, g50325, g39390, g56896, augustus_masked-scaffold00464-abinit-gene-1.1, maker-scaffold10639-snap-gene-0.12, g76980,
g32760, maker-scaffold00988-snap-gene-0.47, g6116, g37011, g21938, g69081, g78413, augustus_masked-scaffold01307-abinit-gene-0.12, g79332, maker-scaffold09852-snap-gene-0.10, g72566, maker-scaffold03967-snap-gene-0.20, augustus_masked-scaffold09467-abinit-gene-0.1, g76289, maker-scaffold13618-snap-gene-0.4, maker-scaffold00143-augustus-gene-0.31, g17008, g5432, g43376, g80110, g3220, snap_masked-scaffold32185-abinit-gene-0.4, maker-scaffold02730-augustus-gene-0.31, maker-scaffold00969-augustus-gene-0.37, g38436,
snap_masked-scaffold40531-abinit-gene-0.1, g62966, g78544, augustus_masked-scaffold05003-abinit-gene-0.1, snap_masked-scaffold36251-abinit-gene-0.2, snap_masked-scaffold36395-abinit-gene-0.5, g30348, g36725, g24278, augustus_masked-scaffold00629-abinit-gene-0.26, g76897, g41503, maker-scaffold02528-snap-gene-0.33, g8216, maker-scaffold17055-augustus-gene-0.4, g11809, maker-scaffold07626-snap-gene-0.7, g77529, g61973, g22780, maker-scaffold10456-augustus-gene-0.11, g45372, g48908, g49510, augustus_masked-scaffold16523-abinit-gene-0.0,
maker-scaffold01482-augustus-gene-0.24, g11585, g8819, g2232, snap_masked-scaffold26835-abinit-gene-0.3, g44639, g28724, augustus_masked-scaffold02654-abinit-gene-0.9, maker-scaffold06192-snap-gene-0.11, g16609, maker-scaffold00603-augustus-gene-0.35, maker-scaffold02779-augustus-gene-0.16, g37610, g12192, maker-scaffold00540-snap-gene-0.40, maker-scaffold06551-augustus-gene-0.8, g75932, g59279, g35856, g9556, g44231, maker-scaffold00059-augustus-gene-1.43, augustus_masked-scaffold11067-abinit-gene-0.0, g61179, g55070,
g69166, g29777, g4026, g21733, maker-scaffold00664-augustus-gene-0.27, g34960, maker-scaffold03390-snap-gene-0.29, g28462, g48771, g65808, augustus_masked-scaffold10463-abinit-gene-0.0, maker-scaffold01527-augustus-gene-0.27, g63876, maker-scaffold00494-augustus-gene-0.37, g69944, g56202, augustus_masked-scaffold02147-abinit-gene-0.4, snap_masked-scaffold00820-abinit-gene-0.17, g74652, g43039, g62504, g78677, g6836, augustus_masked-scaffold00292-abinit-gene-0.1, g79939,
g72696, g48387, maker-scaffold01995-augustus-gene-0.30, augustus_masked-scaffold11883-abinit-gene-0.1, maker-scaffold06216-snap-gene-0.14, maker-scaffold03320-snap-gene-0.17, g66469, g20746, maker-scaffold22800-snap-gene-0.6, maker-scaffold00618-augustus-gene-0.44, maker-scaffold09862-snap-gene-0.8, g36096, g45165, maker-scaffold00050-augustus-gene-1.58, snap_masked-scaffold02216-abinit-gene-0.14, g51106, augustus_masked-scaffold00937-abinit-gene-0.1, g49114, g5217, g66165, g57143, g69577, maker-scaffold04612-augustus-gene-0.7, g43410, g79409,
g52992, augustus_masked-scaffold03775-abinit-gene-0.2, g24778, g48209, g48344, g40369, g79633, g61847, g55913, g72402, maker-scaffold00805-augustus-gene-0.56, maker-scaffold07974-augustus-gene-0.6, g139, g34754, maker-scaffold06375-snap-gene-0.19, g3245, maker-scaffold06371-snap-gene-0.15, augustus_masked-scaffold02074-abinit-gene-0.6, g67292, g19852, maker-scaffold00123-augustus-gene-1.36, g43997, g15474, g13782, g31286
